Organism: Homo sapiens
Evidence: text mining, prediction, high-throughput screens or automatic expansion of pathway diagrams; not curated as such by hand

Text-mined or predicted regulation:
- Transcription factors without a cited paper, each regulates transcription of [this gene product]: ATF3, HNF4G, RAD21, TCF12 [ENCODE-proximal]; CTCF, HNF4A [ENCODE-proximal, PAZAR, DoRothEA confidence D]; ETS1, TFAP2C, ZNF263 [PAZAR, DoRothEA confidence D]

Target: CBLN3
Identifier: Q6UW01
Protein name: Cerebellin-3